MapMan bin: nucleotide metabolism
Species: Chlamydomonas reinhardtii
Database: MapMan bin assignment (MapMan 3, JGI v5.5)
Identifier: 23
Child terms with annotated genes: nucleotide metabolism > synthesis (99); nucleotide metabolism > salvage (19); nucleotide metabolism > phosphotransfer and pyrophosphatases (21); nucleotide metabolism > degradation (18); nucleotide metabolism > deoxynucleotide metabolism (8); nucleotide metabolism > degradation;nucleotide metabolism (1)

Genes assigned to this bin (2):
- CHLRE_03g169200v5 (uncharacterized protein)
- CHLRE_03g199150v5 (uncharacterized protein)

Further genes annotated to more specific terms (166):
CHLRE_14g616450v5, CHLRE_18g749497v5, CHLRE_16g649050v5, CHLRE_16g650550v5, CHLRE_12g545101v5, CHLRE_13g590300v5, CHLRE_14g628850v5, CHLRE_12g531700v5, CHLRE_03g200800v5, CHLRE_02g081800v5, CHLRE_06g308500v5, CHLRE_07g325723v5, CHLRE_13g573800v5, CHLRE_13g574400v5, CHLRE_12g494850v5, CHLRE_14g628533v5, CHLRE_02g100450v5, CHLRE_12g550550v5, CHLRE_19g750897v5, CHLRE_04g223350v5, CHLRE_02g101000v5, CHLRE_12g550700v5, CHLRE_10g438650v5, CHLRE_01g048950v5, CHLRE_03g190800v5,
CHLRE_03g184400v5, CHLRE_08g364800v5, CHLRE_08g358571v5, CHLRE_08g358900v5, CHLRE_17g728950v5, CHLRE_12g492950v5, CHLRE_01g021700v5, CHLRE_12g504950v5, CHLRE_12g518350v5, CHLRE_17g729400v5, CHLRE_13g565321v5, CHLRE_06g290200v5, CHLRE_09g412600v5, CHLRE_10g427900v5, CHLRE_01g030250v5, CHLRE_06g260550v5, CHLRE_16g678551v5, CHLRE_12g527700v5, CHLRE_14g616589v5, CHLRE_02g079700v5, CHLRE_03g184800v5, CHLRE_18g749647v5, CHLRE_17g704850v5, CHLRE_08g358580v5, CHLRE_08g367800v5,
CHLRE_02g097000v5, CHLRE_10g431250v5, CHLRE_13g606250v5, CHLRE_07g321150v5, CHLRE_16g688901v5, CHLRE_13g564800v5, CHLRE_13g607150v5, CHLRE_14g614300v5, CHLRE_13g573300v5, CHLRE_08g378850v5, CHLRE_14g612950v5, CHLRE_10g464800v5, CHLRE_03g145267v5, CHLRE_07g325734v5, CHLRE_07g325721v5, CHLRE_03g149600v5, CHLRE_12g551800v5, CHLRE_12g503300v5, CHLRE_10g463750v5, CHLRE_02g106500v5, CHLRE_12g558700v5, CHLRE_06g259500v5, CHLRE_07g318750v5, CHLRE_04g224100v5, CHLRE_06g285200v5,
CHLRE_02g085100v5, CHLRE_08g366050v5, CHLRE_06g260750v5, CHLRE_01g030500v5, CHLRE_08g360450v5, CHLRE_13g607100v5, CHLRE_02g084950v5, CHLRE_03g207750v5, CHLRE_12g548050v5, CHLRE_13g607200v5, CHLRE_02g100500v5, CHLRE_06g287750v5, CHLRE_03g202113v5, CHLRE_03g199250v5, CHLRE_03g204601v5, CHLRE_14g629150v5, CHLRE_13g591600v5, CHLRE_02g074800v5, CHLRE_14g629880v5, CHLRE_02g093950v5, CHLRE_16g654300v5, CHLRE_06g273500v5, CHLRE_07g330600v5, CHLRE_01g015000v5, CHLRE_10g451250v5,
CHLRE_02g115450v5, CHLRE_17g729393v5, CHLRE_02g117000v5, CHLRE_09g411500v5, CHLRE_10g427950v5, CHLRE_12g557600v5, CHLRE_14g624450v5, CHLRE_13g579800v5, CHLRE_09g390200v5, CHLRE_02g095350v5, CHLRE_07g348650v5, CHLRE_01g020887v5, CHLRE_13g582201v5, CHLRE_12g509600v5, CHLRE_10g424100v5, CHLRE_06g271050v5, CHLRE_02g074758v5, CHLRE_02g146450v5, CHLRE_03g161000v5, CHLRE_02g092900v5, CHLRE_11g467550v5, CHLRE_16g667850v5, CHLRE_07g350600v5, CHLRE_09g406050v5, CHLRE_03g199423v5,
CHLRE_09g402589v5, CHLRE_16g682552v5, CHLRE_16g688638v5, CHLRE_08g377100v5, CHLRE_16g679850v5, CHLRE_02g093550v5, CHLRE_11g467777v5, CHLRE_13g592050v5, CHLRE_12g555951v5, CHLRE_16g681850v5, CHLRE_13g570550v5, CHLRE_09g394550v5, CHLRE_09g387875v5, CHLRE_09g387350v5, CHLRE_07g315300v5, CHLRE_07g351350v5, CHLRE_12g509400v5, CHLRE_05g234638v5, CHLRE_14g612200v5, CHLRE_12g491050v5, CHLRE_03g192600v5, CHLRE_13g578750v5, CHLRE_11g467778v5, CHLRE_07g321000v5, CHLRE_12g520100v5,
CHLRE_05g246150v5, CHLRE_08g377350v5, CHLRE_03g203850v5, CHLRE_10g439200v5, CHLRE_13g565450v5, CHLRE_09g388650v5, CHLRE_13g603350v5, CHLRE_03g190750v5, CHLRE_07g315450v5, CHLRE_17g708100v5, CHLRE_11g479000v5, CHLRE_03g171200v5, CHLRE_01g029750v5, CHLRE_17g734100v5, CHLRE_09g387200v5, CHLRE_12g537581v5
